# Inositol phosphate metabolism - Campylobacter ornithocola
KEGG pathway coj00562
Organism: Campylobacter ornithocola (Prokaryotes > Bacteria > Campylobacterota > Campylobacter)
The steps and any description are KEGG's general ones. This genome's genes are matched to them by orthology.
Class: Metabolism > Carbohydrate metabolism

Reactions:
- Glycerone phosphate => D-Glyceraldehyde 3-phosphate. D-Glyceraldehyde 3-phosphate <=> Glycerone phosphate (R01015, EC 5.3.1.1). Catalysed by triosephosphate isomerase (TIM): tpiA (CORN_0422).
